Pyridoxal phosphate biosynthesis in Pseudazoarcus pumilus SY39

Genome GCF_002872475.1 (Betaproteobacteria); 5 of 8 orthologous groups present.

- PdxB, 4-phosphoerythronate dehydrogenase (COG1052; EC 1.1.1.290): C0099_RS03230 (WP_102246116.1, 316 aa), C0099_RS10910 (WP_199797601.1, 333 aa)
  4-phospho-D-erythronate + NAD(+) = (R)-3-hydroxy-2-oxo-4-phosphooxybutanoate + NADH + H(+)
- dxs, Deoxyxylulose-5-phosphate synthase (COG1154; EC 2.2.1.7): C0099_RS12200 (WP_102247670.1, 620 aa)
  D-glyceraldehyde 3-phosphate + pyruvate + H(+) = 1-deoxy-D-xylulose 5-phosphate + CO2
- pdxA, 4-hydroxy-L-threonine phosphate dehydrogenase PdxA (COG1995; EC 1.1.1.262): C0099_RS04050 (WP_102246255.1, 328 aa)
  4-(phosphooxy)-L-threonine + NAD(+) = 3-amino-2-oxopropyl phosphate + CO2 + NADH
- pdxJ, Pyridoxine 5'-phosphate synthase PdxJ (COG0854; EC 2.6.99.2): C0099_RS05190 (WP_102246452.1, 254 aa)
  3-amino-2-oxopropyl phosphate + 1-deoxy-D-xylulose 5-phosphate = pyridoxine 5'-phosphate + phosphate + 2 H2O + H(+)
- pdxH, Pyridoxine/pyridoxamine 5'-phosphate oxidase (COG0259; EC 1.4.3.5): C0099_RS14400 (WP_102248067.1, 214 aa)
  (1) pyridoxamine 5'-phosphate + O2 + H2O = pyridoxal 5'-phosphate + H2O2 + NH4(+). (2) pyridoxine 5'-phosphate + O2 = pyridoxal 5'-phosphate + H2O2
Not found in this genome: pdxK (COG2240), SNZ1 (COG0214), SNZ2 (COG0311)
